UMP biosynthesis via salvage pathway in Lactobacillus hamsteri DSM 5661 = JCM 6256

Class: Pyrimidine metabolism. Proteins placed by automatic annotation (unreviewed entries).

Sub-pathway: UMP from uracil
Step 1 of 1: uracil phosphoribosyltransferase (EC 2.4.2.9). Genes: upp (FC39_GL000367, A0A0R1Y4V9)
  UMP + diphosphate = 5-phospho-alpha-D-ribose 1-diphosphate + uracil [RHEA:13017]

Sub-pathway: UMP from uridine
Step 1 of 1: uridine/cytidine kinase (EC 2.7.1.48). Genes: udk (FC39_GL000787, A0A0R1YK38)
  cytidine + ATP = CMP + ADP + H(+) [RHEA:24674]
  uridine + ATP = UMP + ADP + H(+) [RHEA:16825]
